# Terpenoid backbone biosynthesis - Aurantimicrobium photophilum
KEGG pathway aum00900
Organism: Aurantimicrobium photophilum (Prokaryotes > Bacteria > Actinomycetota > Aurantimicrobium)
Projected from a reference pathway through KEGG orthologs, so not all of it need apply to this organism.
Class: Metabolism > Metabolism of terpenoids and polyketides

Terpenoids, also known as isoprenoids, are a large class of natural products consisting of isoprene (C5) units. There are two biosynthetic pathways, the mevalonate pathway and the non-mevalonate pathway or the MEP/DOXP pathway, for the terpenoid building blocks: isopentenyl diphosphate (IPP) and dimethylallyl diphosphate (DMAPP). The action of prenyltransferases then generates higher-order building blocks: geranyl diphosphate (GPP), farsenyl diphosphate (FPP), and geranylgeranyl diphosphate (GGPP), which are the precursors of monoterpenoids (C10), sesquiterpenoids (C15), and diterpenoids (C20), respectively. Condensation of these building blocks gives rise to the precursors of sterols (C30) and carotenoids (C40). The MEP/DOXP pathway is absent in higher animals and fungi, but in green plants the MEP/DOXP and mevalonate pathways co-exist in separate cellular compartments. The MEP/DOXP pathway, operating in the plastids, is responsible for the formation of essential oil monoterpenes and linalyl acetate, some sesquiterpenes, diterpenes, and carotenoids and phytol. The mevalonate pathway, operating in the cytosol, gives rise to triterpenes, sterols, and most sesquiterpenes.

C5 isoprenoid biosynthesis, non-mevalonate pathway (module M00096, complete in this genome):
1. D-Glyceraldehyde 3-phosphate + Pyruvate <=> 1-Deoxy-D-xylulose 5-phosphate. Pyruvate + D-Glyceraldehyde 3-phosphate <=> 1-Deoxy-D-xylulose 5-phosphate + CO2 (R05636, EC 2.2.1.7). Catalysed by 1-deoxy-D-xylulose-5-phosphate synthase: AURMO_00763.
2. 1-Deoxy-D-xylulose 5-phosphate => 2-C-Methyl-D-erythritol 4-phosphate. 2-C-Methyl-D-erythritol 4-phosphate + NADP+ <=> 1-Deoxy-D-xylulose 5-phosphate + NADPH + H+ (R05688, EC 1.1.1.267). Catalysed by 1-deoxy-D-xylulose-5-phosphate reductoisomerase: AURMO_00491.
3. 2-C-Methyl-D-erythritol 4-phosphate => 4-(Cytidine 5'-diphospho)-2-C-methyl-D-erythritol. 2-C-Methyl-D-erythritol 4-phosphate + CTP <=> 4-(Cytidine 5'-diphospho)-2-C-methyl-D-erythritol + Diphosphate (R05633, EC 2.7.7.60). Catalysed by 2-C-methyl-D-erythritol 4-phosphate cytidylyltransferase / 2-C-methyl-D-erythritol 2,4-cyclodiphosphate synthase: AURMO_01437.
4. 4-(Cytidine 5'-diphospho)-2-C-methyl-D-erythritol => 2-Phospho-4-(cytidine 5'-diphospho)-2-C-methyl-D-erythritol. 4-(Cytidine 5'-diphospho)-2-C-methyl-D-erythritol + ATP <=> 2-Phospho-4-(cytidine 5'-diphospho)-2-C-methyl-D-erythritol + ADP (R05634, EC 2.7.1.148). Catalysed by 4-diphosphocytidyl-2-C-methyl-D-erythritol kinase: AURMO_01360.
5. 2-Phospho-4-(cytidine 5'-diphospho)-2-C-methyl-D-erythritol => 2-C-Methyl-D-erythritol 2,4-cyclodiphosphate. 2-Phospho-4-(cytidine 5'-diphospho)-2-C-methyl-D-erythritol <=> 2-C-Methyl-D-erythritol 2,4-cyclodiphosphate + CMP (R05637, EC 4.6.1.12). Catalysed by 2-C-methyl-D-erythritol 4-phosphate cytidylyltransferase / 2-C-methyl-D-erythritol 2,4-cyclodiphosphate synthase: AURMO_01437.
6. 2-C-Methyl-D-erythritol 2,4-cyclodiphosphate => 1-Hydroxy-2-methyl-2-butenyl 4-diphosphate. 2-C-Methyl-D-erythritol 2,4-cyclodiphosphate + 2 Reduced ferredoxin <=> 1-Hydroxy-2-methyl-2-butenyl 4-diphosphate + H2O + 2 Oxidized ferredoxin (R08689, EC 1.17.7.1). Catalysed by (E)-4-hydroxy-3-methylbut-2-enyl-diphosphate synthase: AURMO_00493. Alternatively: 1-Hydroxy-2-methyl-2-butenyl 4-diphosphate + H2O + Oxidized flavodoxin <=> 2-C-Methyl-D-erythritol 2,4-cyclodiphosphate + Reduced flavodoxin (R10859, EC 1.17.7.3). Catalysed by (E)-4-hydroxy-3-methylbut-2-enyl-diphosphate synthase: AURMO_00493.
7. 1-Hydroxy-2-methyl-2-butenyl 4-diphosphate => Isopentenyl diphosphate. 1-Hydroxy-2-methyl-2-butenyl 4-diphosphate + 2 Reduced ferredoxin + 2 H+ <=> Isopentenyl diphosphate + 2 Oxidized ferredoxin + H2O (R05884, EC 1.17.7.4). Catalysed by 4-hydroxy-3-methylbut-2-en-1-yl diphosphate reductase: AURMO_01257.
8. Isopentenyl diphosphate <=> Dimethylallyl diphosphate (R01123, EC 5.3.3.2). Catalysed by isopentenyl-diphosphate Delta-isomerase: AURMO_01716.

C10-C20 isoprenoid biosynthesis, bacteria (module M00364, complete in this genome):
1. Dimethylallyl diphosphate + Isopentenyl diphosphate => Geranyl diphosphate. Dimethylallyl diphosphate + Isopentenyl diphosphate <=> Diphosphate + Geranyl diphosphate (R01658, EC 2.5.1.1). Catalysed by geranylgeranyl diphosphate synthase, type I: AURMO_00638; geranylgeranyl diphosphate synthase, type II: AURMO_01715.
2. Geranyl diphosphate + Isopentenyl diphosphate => trans,trans-Farnesyl diphosphate. Geranyl diphosphate + Isopentenyl diphosphate <=> Diphosphate + trans,trans-Farnesyl diphosphate (R02003, EC 2.5.1.10). Catalysed by geranylgeranyl diphosphate synthase, type I: AURMO_00638; geranylgeranyl diphosphate synthase, type II: AURMO_01715.
3. trans,trans-Farnesyl diphosphate + Isopentenyl diphosphate => Geranylgeranyl diphosphate. trans,trans-Farnesyl diphosphate + Isopentenyl diphosphate <=> Diphosphate + Geranylgeranyl diphosphate (R02061, EC 2.5.1.29). Catalysed by geranylgeranyl diphosphate synthase, type I: AURMO_00638; geranylgeranyl diphosphate synthase, type II: AURMO_01715.

Further reactions:
- Acetyl-CoA <=> Acetoacetyl-CoA. 2 Acetyl-CoA <=> CoA + Acetoacetyl-CoA (R00238, EC 2.3.1.9). Catalysed by acetyl-CoA C-acetyltransferase: AURMO_00036.
- Geranyl diphosphate + Isopentenyl diphosphate => 2-cis,6-trans-Farnesyl diphosphate. Geranyl diphosphate + Isopentenyl diphosphate <=> 2-cis,6-trans-Farnesyl diphosphate + Diphosphate (R08528, EC 2.5.1.68). Catalysed by short-chain Z-isoprenyl diphosphate synthase: AURMO_01315.
- 1-Hydroxy-2-methyl-2-butenyl 4-diphosphate => Dimethylallyl diphosphate. Dimethylallyl diphosphate + 2 Oxidized ferredoxin + H2O <=> 1-Hydroxy-2-methyl-2-butenyl 4-diphosphate + 2 Reduced ferredoxin + 2 H+ (R08210, EC 1.17.7.4). Catalysed by 4-hydroxy-3-methylbut-2-en-1-yl diphosphate reductase: AURMO_01257.
- trans,trans-Farnesyl diphosphate => di-trans,poly-cis-Undecaprenyl diphosphate. trans,trans-Farnesyl diphosphate + 8 Isopentenyl diphosphate <=> di-trans,poly-cis-Undecaprenyl diphosphate + 8 Diphosphate (R06447, EC 2.5.1.31). Catalysed by undecaprenyl diphosphate synthase: AURMO_00688.

Compounds on the reference map, across all species:
Pyruvate; Acetyl-CoA; D-Glyceraldehyde 3-phosphate; Isopentenyl diphosphate; Dimethylallyl diphosphate; Acetoacetyl-CoA; Geranyl diphosphate; Geranylgeranyl diphosphate; (S)-3-Hydroxy-3-methylglutaryl-CoA; (R)-Mevalonate; trans,trans-Farnesyl diphosphate; (R)-5-Phosphomevalonate; (2E,6E)-Farnesol; (R)-5-Diphosphomevalonate; all-trans-Hexaprenyl diphosphate; cis-1,4-Polyisoprene; 2-trans,6-trans-Farnesal; all-trans-Nonaprenyl diphosphate; all-trans-Octaprenyl diphosphate; all-trans-Heptaprenyl diphosphate; all-trans-Pentaprenyl diphosphate; Protein C-terminal S-farnesyl-L-cysteine; di-trans,poly-cis-Undecaprenyl diphosphate; Protein C-terminal S-farnesyl-L-cysteine methyl ester; Phytyl diphosphate; ditrans,polycis-Polyprenyl diphosphate; Polyprenol; 2-C-Methyl-D-erythritol 4-phosphate; 4-(Cytidine 5'-diphospho)-2-C-methyl-D-erythritol; 2-Phospho-4-(cytidine 5'-diphospho)-2-C-methyl-D-erythritol; 1-Deoxy-D-xylulose 5-phosphate; 2-C-Methyl-D-erythritol 2,4-cyclodiphosphate; 1-Hydroxy-2-methyl-2-butenyl 4-diphosphate; Isoprene; 2-cis,6-trans-Farnesyl diphosphate; all-trans-Decaprenyl diphosphate; trans,octacis-Decaprenyl diphosphate; Farnesylcysteine; 2-cis,6-cis-Farnesyl diphosphate; tritrans,heptacis-Undecaprenyl diphosphate; trans,polycis-Polyprenyl diphosphate; S-Farnesyl protein; trans,trans-Farnesyl phosphate; Isopentenyl phosphate; (R)-Mevalonate 3-phosphate; (R)-Mevalonate 3,5-bisphosphate; trans-Anhydromevalonate 5-phosphate

Modules complete in this genome:
- C10-C20 isoprenoid biosynthesis, bacteria (M00364)
- C10-C20 isoprenoid biosynthesis, archaea (M00365)
- C5 isoprenoid biosynthesis, non-mevalonate pathway (M00096)

Related pathways:
- Glycolysis / Gluconeogenesis; Ubiquinone and other terpenoid-quinone biosynthesis; Cysteine and methionine metabolism; Carotenoid biosynthesis
